KBase model GCF_000019365.1: Starch and sucrose metabolism
Organism: Methylobacterium sp. 4-46
6 reactions and 9 genes.
The model file names no subsystems; reactions are grouped by the subsystem or pathway that their identifiers have in BiGG, VMH, KEGG or MetaCyc, so a group may be only a fragment of its pathway.

- H2O + Maltose -> 2 D-Glucose in the cytosol. maltose glucohydrolase (EC 3.2.1.20), encoded by M446_RS20450 and M446_RS16630 and M446_RS14730. KEGG R06084.
- Phosphate + TRHL <-> D-Glucose + beta-D-Glucose 1-phosphate in the cytosol. alpha,alpha-Trehalose:orthophosphate beta-D-glucosyltransferase (EC 2.4.1.64), encoded by M446_RS13730. KEGG R06053.
- Phosphate + Maltose <-> D-Glucose + beta-D-Glucose 1-phosphate in the cytosol. Maltose:phosphate 1-beta-D-glucosyltransferase (EC 2.4.1.8), encoded by M446_RS13730. KEGG R06040.
- Maltose <-> TRHL in the cytosol. Maltose alpha-D-glucosylmutase (EC 5.4.99.16), encoded by M446_RS32970 and M446_RS12530. KEGG R06218.
- H2O + Trehalose 6-phosphate -> Phosphate + TRHL in the cytosol. Trehalose-6-phosphate phosphohydrolase (EC 3.1.3.12), encoded by M446_RS15140. KEGG R06228.
- CTP + Glucose-1-phosphate <-> PPi + CDP-glucose in the cytosol. CTP:alpha-D-glucose-1-phosphate cytidylyltransferase (EC 2.7.7.33), encoded by M446_RS19325 and M446_RS23905. KEGG R00956.

Genes: M446_RS20450, M446_RS16630, M446_RS14730, M446_RS32970, M446_RS12530, M446_RS13730, M446_RS15140, M446_RS19325, M446_RS23905